Pathway: Dilated cardiomyopathy - Pteropus vampyrus (large flying fox)
KEGG pathway pvp05414
Organism: Pteropus vampyrus (large flying fox) (Eukaryotes > Animals > Mammals > Chiroptera)
Projected from a reference pathway through KEGG orthologs, so not all of it need apply to this organism.
Class: Human Diseases > Cardiovascular disease

Dilated cardiomyopathy (DCM) is a heart muscle disease characterised by dilation and impaired contraction of the left or both ventricles that results in progressive heart failure and sudden cardiac death from ventricular arrhythmia. Genetically inherited forms of DCM ("familial" DCM) have been identified in 25-35% of patients presenting with this disease, and the inherited gene defects are an important cause of "familial" DCM. The pathophysiology may be separated into two categories: defects in force generation and defects in force transmission. In cases where an underlying pathology cannot be identified, the patient is diagnosed with an "idiopathic" DCM. Current hypotheses regarding causes of "idiopathic" DCM focus on myocarditis induced by enterovirus and subsequent autoimmune myocardium impairments. Antibodies to the beta1-adrenergic receptor (beta1AR), which are detected in a substantial number of patients with "idiopathic" DCM, may increase the concentration of intracellular cAMP and intracellular Ca2+, a condition often leading to a transient hyper-performance of the heart followed by depressed heart function and heart failure.

[Interactions and regulation (reference wiring, genes placed by orthology)]
* LAMA2/LAMA1 binds DAG1.
* DAG1 binds DAG1.
* DAG1 binds DMD and the complex of SGCD + SGCG/SGCZ + SGCB + SGCA/SGCE.
* DMD binds ACTB/ACTG1.
* The complex of ITGA1 group (ITGA1, ITGA2, ITGA2B, ITGA3, ITGA4, ITGA5, ITGA6, ITGA7, ITGA8, ITGA9, ITGA10, ITGA11, ITGAV) + ITGB1 group (ITGB1, ITGB3, ITGB4, ITGB5, ITGB6, ITGB7, ITGB8) binds ACTB/ACTG1.
* SSPN binds the complex of SGCD + SGCG/SGCZ + SGCB + SGCA/SGCE.
* CAV3 binds NOS1.
* NOS1 binds the complex of SNTA1/SNTB1/105305779 [SNTB] + DTNA + DMD.
* ADRB1 activates 105296083 [GNAS].
* 105296083 [GNAS] activates ADCY2 group (ADCY2, ADCY3, ADCY4, ADCY5, ADCY6, ADCY7, ADCY8, ADCY9, 105308299 [ADCY1]).
* ADCY2 group activates 3',5'-Cyclic AMP.
* 3',5'-Cyclic AMP activates PRKACB/PRKACA.
* PRKACB/PRKACA activates CACNA1C group (CACNA1C, CACNA1D, CACNA1F, CACNA1S, CACNB1, CACNB2, CACNB3, CACNB4, CACNA2D2, CACNA2D4, CACNG1, CACNG2, CACNG3, CACNG4, CACNG5, CACNG6, CACNG7, CACNG8, 105295536 [CACNA2D1], 105304362 [CACNA2D3]) by phosphorylation.
* PRKACB/PRKACA inhibits PLN by phosphorylation.
* PLN inhibits ATP2A2/ATP2A3/ATP2A1.
* TNNC1 binds TNNI3 and TNNT2/105310162 [TNNT2].
* TNNT2/105310162 [TNNT2] binds TNNI3 and TPM1 group (TPM1, TPM2, TPM3, TPM4).
* TNNI3 binds ACTC1.
* ACTC1 binds TPM1 group and 105300547 [MYH6_7]/105300548 [MYH6_7].
* 105300547 [MYH6_7]/105300548 [MYH6_7] binds MYL3 and MYL2.
* MYBPC3 binds 105300547 [MYH6_7]/105300548 [MYH6_7].

[Genes]
* ACTC1 (105288607): actin, alpha cardiac muscle 1 [K12314]
* ITGA9 (105288745): integrin alpha-9 [K06585]
* ADCY5 (105288850): adenylate cyclase type 5 [K08045; EC 4.6.1.1]
* PRKACB (105289063): cAMP-dependent protein kinase catalytic subunit beta isoform X1 [K04345; EC 2.7.11.11]
* ATP2A2 (105289209): sarcoplasmic/endoplasmic reticulum calcium ATPase 2 [K05853; EC 7.2.2.10]
* MYL2 (105289221): myosin regulatory light chain 2, ventricular/cardiac muscle isoform [K10351]
* NOS1 (105289401): LOW QUALITY PROTEIN: nitric oxide synthase, brain [K13240; EC 1.14.13.39]
* ITGAV (105289673): LOW QUALITY PROTEIN: integrin alpha-V [K06487]
* ADCY3 (105289813): adenylate cyclase type 3 [K08043; EC 4.6.1.1]
* SGCD (105289920): delta-sarcoglycan isoform X2 [K12563]
* MYBPC3 (105290034): myosin-binding protein C, cardiac-type [K12568]
* ITGA6 (105290414): integrin alpha-6 isoform X1 [K06485]
* DES (105291105): LOW QUALITY PROTEIN: desmin [K07610]
* ITGB6 (105291118): integrin beta-6 isoform X4 [K06589]
* PLN (105291172): cardiac phospholamban [K05852]
* LAMA2 (105291179): laminin subunit alpha-2 [K05637]
* ADRB1 (105291472): LOW QUALITY PROTEIN: beta-1 adrenergic receptor [K04141]
* ITGA4 (105291916): integrin alpha-4 [K06483]
* TTN (105291923): titin [K12567; EC 2.7.11.1]
* ATP2A3 (105291989): sarcoplasmic/endoplasmic reticulum calcium ATPase 3 [K05853; EC 7.2.2.10]
* ADCY7 (105292087): adenylate cyclase type 7 isoform X1 [K08047; EC 4.6.1.1]
* CACNB4 (105292163): voltage-dependent L-type calcium channel subunit beta-4 [K04865]
* SNTB1 (105292568): beta-1-syntrophin [K24064]
* SLC8A1 (105292942): sodium/calcium exchanger 1 isoform X4 [K05849]
* DTNA (105293216): dystrobrevin alpha isoform X2 [K26998]
* SGCG (105293285): gamma-sarcoglycan [K12564]
* ITGB4 (105293425): integrin beta-4 [K06525]
* SGCB (105293783): beta-sarcoglycan isoform X1 [K12566]
* ITGB8 (105293829): integrin beta-8 isoform X1 [K06591]
* SSPN (105294064): sarcospan [K22194]
* TPM1 (105294261): tropomyosin alpha-1 chain isoform X1 [K10373]
* SGCE (105294327): epsilon-sarcoglycan isoform X1 [K27061]
* ACTB (105294565): actin, cytoplasmic 1 isoform X1 [K05692]
* CACNB2 (105294917): voltage-dependent L-type calcium channel subunit beta-2 isoform X1 [K04863]
* CACNA2D2 (105295184): voltage-dependent calcium channel subunit alpha-2/delta-2 [K04859]
* SGCA (105295407): alpha-sarcoglycan isoform X1 [K12565]
* ITGA3 (105295411): integrin alpha-3 isoform X2 [K06482]
* 105295536: voltage-dependent calcium channel alpha-2/delta-1 [K04858]
* SGCZ (105295568): zeta-sarcoglycan [K27062]
* 105296083: neuroendocrine secretory protein 55-like [K04632]
* TGFB2 (105296163): transforming growth factor beta-2 isoform X1 [K13376]
* LAMA1 (105296207): LOW QUALITY PROTEIN: laminin subunit alpha-1 [K05637]
* LMNA (105296349): lamin isoform X1 [K12641]
* TPM3 (105296457): tropomyosin alpha-3 chain [K09290]
* TPM4 (105296655): tropomyosin alpha-4 chain [K10375]
* CACNA1S (105296936): voltage-dependent L-type calcium channel subunit alpha-1S [K04857]
* TNNT2 (105296939): troponin T, cardiac muscle [K12045]
* CACNA1C (105297298): voltage-dependent L-type calcium channel subunit alpha-1C [K04850]
* CACNA2D4 (105297299): voltage-dependent calcium channel subunit alpha-2/delta-4 [K04861]
* ADCY6 (105297518): adenylate cyclase type 6 isoform X1 [K08046; EC 4.6.1.1]
* CACNB3 (105297519): voltage-dependent L-type calcium channel subunit beta-3 isoform X1 [K04864]
* ITGB5 (105297528): integrin beta-5 [K06588]
* CACNG5 (105297752): voltage-dependent calcium channel gamma-5 subunit [K04870]
* CACNG4 (105297753): voltage-dependent calcium channel gamma-4 subunit [K04869]
* CACNG1 (105297754): voltage-dependent calcium channel gamma-1 subunit [K04866]
* ITGA10 (105297781): integrin alpha-10 [K06586]
* CAV3 (105299067): caveolin-3 [K12959]
* TGFB3 (105299206): transforming growth factor beta-3 [K13377]
* ADCY2 (105299581): adenylate cyclase type 2 [K08042; EC 4.6.1.1]
* TNNC1 (105300372): troponin C, slow skeletal and cardiac muscles [K05865]
* 105300547: myosin-6 [K17751]
* 105300548: myosin-7 isoform X1 [K17751]
* ACTG1 (105301152): actin, cytoplasmic 2 [K05692]
* ADCY8 (105301250): adenylate cyclase type 8 [K08048; EC 4.6.1.1]
* MYL3 (105302340): myosin light chain 3 [K12749]
* DAG1 (105302390): dystroglycan [K06265]
* EMD (105302493): emerin [K12569]
* ITGA7 (105302613): integrin alpha-7 isoform X1 [K06583]
* ITGB7 (105302663): integrin beta-7 [K06590]
* ITGA5 (105302702): integrin alpha-5 [K06484]
* ITGB1 (105303008): integrin beta-1 [K05719]
* ADCY9 (105303095): adenylate cyclase type 9 [K08049; EC 4.6.1.1]
* ITGB3 (105303446): integrin beta-3 isoform X1 [K06493]
* ITGA2B (105303529): integrin alpha-IIb [K06476]
* SLC8A2 (105304212): sodium/calcium exchanger 2 [K05849]
* SNTA1 (105304275): alpha-1-syntrophin [K24063]
* 105304362: voltage-dependent calcium channel alpha-2/delta-3 [K04860]
* CACNA1D (105304363): LOW QUALITY PROTEIN: voltage-dependent L-type calcium channel subunit alpha-1D [K04851]
* DMD (105304409): dystrophin isoform X1 [K10366]
* ATP2A1 (105304583): sarcoplasmic/endoplasmic reticulum calcium ATPase 1 [K05853; EC 7.2.2.10]
* TNNI3 (105304920): troponin I, cardiac muscle [K12044]
* ITGA8 (105305015): integrin alpha-8 isoform X1 [K06584]
* TNF (105305325): tumor necrosis factor [K03156]
* 105305779: beta-syntrophin [K24064]
* AGT (105306022): angiotensinogen [K09821]
* TPM2 (105306461): tropomyosin beta chain isoform X1 [K10374]
* SLC8A3 (105307907): sodium/calcium exchanger 3 isoform X1 [K05849]
* ITGA2 (105307927): integrin alpha-2 isoform X1 [K06481]
* ITGA1 (105307929): integrin alpha-1 [K06480]
* TGFB1 (105307945): transforming growth factor beta-1 [K13375]
* 105308299: adenylate cyclase type 1-like [K08041; EC 4.6.1.1]
* CACNB1 (105308383): voltage-dependent L-type calcium channel subunit beta-1 isoform X1 [K04862]
* PRKACA (105308501): cAMP-dependent protein kinase catalytic subunit alpha [K04345; EC 2.7.11.11]
* CACNG3 (105308817): voltage-dependent calcium channel gamma-3 subunit [K04868]
* CACNA1F (105309056): voltage-dependent L-type calcium channel subunit alpha-1F isoform X1 [K04853]
* ADCY4 (105309400): adenylate cyclase type 4 [K08044; EC 4.6.1.1]
* CACNG7 (105309463): voltage-dependent calcium channel gamma-7 subunit [K04872]
* CACNG6 (105309464): voltage-dependent calcium channel gamma-6 subunit isoform X1 [K04871]
* CACNG8 (105309480): voltage-dependent calcium channel gamma-8 subunit [K04873]
* 105310162: troponin T, cardiac muscle-like [K12045]
* ITGA11 (105310261): integrin alpha-11 [K06587]
* IGF1 (105310714): insulin-like growth factor I isoform X3 [K05459]
* CACNG2 (105311392): voltage-dependent calcium channel gamma-2 subunit [K04867]

[Compounds on the reference map, across all species]
Calcium cation; 3',5'-Cyclic AMP; Sodium cation

[Diseases]
* Dilated cardiomyopathy (H00294)

[Related pathways]
* Cardiac muscle contraction; TGF-beta signaling pathway; ECM-receptor interaction; Renin-angiotensin system; Viral myocarditis
